One subsystem of Path2Models BMID000000141148, a genome-scale metabolic model of Thermococcus sibiricus (strain MM 739 / DSM 12597): 18 reactions and 37 genes.
The model assigns no subsystems; reactions are grouped by the KEGG pathway of their KEGG reaction, so a group may be only a fragment of its pathway. Arrows are two-way because the pipeline did not curate directions.

reaction | equation | compartment | EC | gene rule | PMID
(S)-malate hydro-lyase (fumarate-forming) | H2O + fumarate(2-) <=> (S)-malate | intracellular | 4.2.1.2 | - | -
(S)-malate:NAD+ oxidoreductase | H(+) + NADH(2-) + oxaloacetate <=> NAD(+) + (S)-malate | intracellular | 1.1.1.299, 1.1.1.37, 1.1.1.38 | TSIB_RS07955 [TSIB_1633] or MetaCyc_GHMS_1676_MONOMER | -
enzyme N6-(dihydrolipoyl)lysine:NAD+ oxidoreductase | H(+) + NADH(2-) + Enzyme N6-(lipoyl)lysine <=> dihydrolipoylprotein + NAD(+) | intracellular | 1.8.1.4 | TSIB_RS07125 [TSIB_1466] or TSIB_RS07130 [TSIB_1467] or TSIB_RS07135 [TSIB_1468] or TSIB_RS07140 [TSIB_1469] or TSIB_RS07145 [TSIB_1470] or TSIB_RS07150 [TSIB_1471] or TSIB_RS07155 [TSIB_1472] or TSIB_RS09250 [TSIB_1901] or TSIB_RS09255 [TSIB_1902] or TSIB_RS07980 [TSIB_1638] or TSIB_RS07985 [TSIB_1639] or TSIB_RS07995 [TSIB_1641] or TSIB_RS08020 [TSIB_1646] or TSIB_RS08025 [TSIB_1647] or porB [TSIB_1378] or porA [TSIB_1379] or porD [TSIB_1380] or TSIB_RS06705 [TSIB_1381] or porA [TSIB_1382] or TSIB_RS06720 [TSIB_1384] | -
acetyl-CoA:enzyme N6-(dihydrolipoyl)lysine S-acetyltransferase | dihydrolipoylprotein + acetyl-CoA(4-) <=> CoA + [Dihydrolipoyllysine-residue acetyltransferase] S-acetyldihydrolipoyllysine | intracellular | 2.3.1.12 | TSIB_RS07995 [TSIB_1641] or TSIB_RS07980 [TSIB_1638] or TSIB_RS07985 [TSIB_1639] or TSIB_RS08020 [TSIB_1646] or TSIB_RS08025 [TSIB_1647] or porB [TSIB_1378] or porA [TSIB_1379] or porD [TSIB_1380] or TSIB_RS06705 [TSIB_1381] or porA [TSIB_1382] or TSIB_RS06720 [TSIB_1384] | -
R03270 | H(+) + [Dihydrolipoyllysine-residue acetyltransferase] S-acetyldihydrolipoyllysine + Thiamine diphosphate <=> 2-Hydroxyethyl-ThPP + Enzyme N6-(lipoyl)lysine | intracellular | 1.2.4.1 | TSIB_RS07980 [TSIB_1638] or TSIB_RS07985 [TSIB_1639] or TSIB_RS08020 [TSIB_1646] or TSIB_RS08025 [TSIB_1647] or TSIB_RS07995 [TSIB_1641] or porB [TSIB_1378] or porA [TSIB_1379] or porD [TSIB_1380] or TSIB_RS06705 [TSIB_1381] or porA [TSIB_1382] or TSIB_RS06720 [TSIB_1384] | -
pyruvate:thiamin diphosphate acetaldehydetransferase (decarboxylating) | H(+) + H(+) + pyruvate + Thiamine diphosphate <=> CO(2) + 2-Hydroxyethyl-ThPP | intracellular | 1.2.4.1, 2.2.1.6, 4.1.1.1 | TSIB_RS07980 [TSIB_1638] or TSIB_RS07985 [TSIB_1639] or TSIB_RS08020 [TSIB_1646] or TSIB_RS08025 [TSIB_1647] or TSIB_RS07995 [TSIB_1641] or porB [TSIB_1378] or porA [TSIB_1379] or porD [TSIB_1380] or TSIB_RS06705 [TSIB_1381] or porA [TSIB_1382] or TSIB_RS06720 [TSIB_1384] or MetaCyc_GHMS_1681_MONOMER or MetaCyc_GHMS_1682_MONOMER or MetaCyc_GHMS_1689_MONOMER or MetaCyc_GHMS_1690_MONOMER | -
GTP:oxaloacetate carboxy-lyase (adding GTP;phosphoenolpyruvate-forming) | H(+) + oxaloacetate + GTP <=> CO(2) + GDP(2-) + phosphoenolpyruvate | intracellular | 4.1.1.32 | TSIB_RS00745 [TSIB_0151] or ppcA [TSIB_0872] or MetaCyc_GHMS_156_MONOMER | -
ITP:oxaloacetate carboxy-lyase (adding ITP; phosphoenolpyruvate-forming) | H(+) + CO(2) + phosphoenolpyruvate + IDP <=> ITP(3-) + oxaloacetate | intracellular | 4.1.1.32, 4.1.1.49 | TSIB_RS00745 [TSIB_0151] or ppcA [TSIB_0872] | -
Pyruvate:carbon-dioxide ligase (ADP-forming) | pyruvate + ATP + bicarbonate <=> H(+) + oxaloacetate + ADP + phosphate | intracellular | 6.4.1.1 | oadA [TSIB_0231] or TSIB_RS07475 [TSIB_1537] | -
ATP:oxaloacetate carboxy-lyase (transphosphorylating;phosphoenolpyruvate-forming) | CO(2) + ADP + phosphoenolpyruvate <=> ATP + oxaloacetate | intracellular | 4.1.1.49 | TSIB_RS00745 [TSIB_0151] or ppcA [TSIB_0872] or MetaCyc_GHMS_156_MONOMER | -
acetyl-CoA:oxaloacetate C-acetyltransferase (thioester-hydrolysing) | H2O + acetyl-CoA(4-) + oxaloacetate <=> H(+) + CoA + citrate | intracellular | 2.3.3.1, 2.3.3.3, 4.1.3.7 | - | -
citrate hydro-lyase (cis-aconitate-forming) | H2O + cis-aconitate(3-) <=> citrate | intracellular | 4.2.1.3, 4.2.1.4 | - | -
pyruvate:ferredoxin 2-oxidoreductase (CoA-acetylating) | H(+) + CO(2) + reduced ferredoxin + acetyl-CoA(4-) <=> CoA + oxidized ferredoxin + pyruvate | intracellular | 1.2.7.-, 1.2.7.1 | porB [TSIB_1378] or porA [TSIB_1379] or porD [TSIB_1380] or TSIB_RS06705 [TSIB_1381] or porA [TSIB_1382] or TSIB_RS06720 [TSIB_1384] or hypD [TSIB_0631] or TSIB_RS07980 [TSIB_1638] or TSIB_RS07985 [TSIB_1639] or TSIB_RS07995 [TSIB_1641] or TSIB_RS08020 [TSIB_1646] or TSIB_RS08025 [TSIB_1647] or MetaCyc_GHMS_1413_MONOMER or MetaCyc_GHMS_1414_MONOMER or MetaCyc_GHMS_1415_MONOMER or MetaCyc_GHMS_1417_MONOMER or MetaCyc_GHMS_1418_MONOMER or MetaCyc_GHMS_1419_MONOMER | -
2-oxoglutarate:ferredoxin oxidoreductase (decarboxylating) | 2 H(+) + CO(2) + 2 reduced ferredoxin + succinyl-CoA(5-) <=> CoA + 2 oxidized ferredoxin + 2-oxoglutarate | intracellular | 1.2.7.3 | TSIB_RS07125 [TSIB_1466] or TSIB_RS07130 [TSIB_1467] or TSIB_RS07135 [TSIB_1468] or TSIB_RS07140 [TSIB_1469] or TSIB_RS07145 [TSIB_1470] or TSIB_RS07150 [TSIB_1471] or TSIB_RS07155 [TSIB_1472] or TSIB_RS09250 [TSIB_1901] or TSIB_RS09255 [TSIB_1902] | -
R00621 | 2 H(+) + 2-oxoglutarate + Thiamine diphosphate <=> CO(2) + 3-Carboxy-1-hydroxypropyl-ThPP | intracellular | 1.2.4.2 | TSIB_RS07125 [TSIB_1466] or TSIB_RS07130 [TSIB_1467] or TSIB_RS07135 [TSIB_1468] or TSIB_RS07140 [TSIB_1469] or TSIB_RS07145 [TSIB_1470] or TSIB_RS07150 [TSIB_1471] or TSIB_RS07155 [TSIB_1472] or TSIB_RS09250 [TSIB_1901] or TSIB_RS09255 [TSIB_1902] | -
R03316 | [Dihydrolipoyllysine-residue succinyltransferase] S-succinyldihydrolipoyllysine + Thiamine diphosphate <=> 3-Carboxy-1-hydroxypropyl-ThPP + Enzyme N6-(lipoyl)lysine | intracellular | 1.2.4.2 | TSIB_RS07125 [TSIB_1466] or TSIB_RS07130 [TSIB_1467] or TSIB_RS07135 [TSIB_1468] or TSIB_RS07140 [TSIB_1469] or TSIB_RS07145 [TSIB_1470] or TSIB_RS07150 [TSIB_1471] or TSIB_RS07155 [TSIB_1472] or TSIB_RS09250 [TSIB_1901] or TSIB_RS09255 [TSIB_1902] | -
oxalosuccinate carboxy-lyase (2-oxoglutarate-forming) | H(+) + oxalatosuccinate(3-) <=> CO(2) + 2-oxoglutarate | intracellular | 1.1.1.41, 1.1.1.42, 4.1.1.- | - | -
succinyl-CoA:enzyme N6-(dihydrolipoyl)lysine S-succinyltransferase | dihydrolipoylprotein + succinyl-CoA(5-) <=> CoA + [Dihydrolipoyllysine-residue succinyltransferase] S-succinyldihydrolipoyllysine | intracellular | 2.3.1.61 | TSIB_RS07125 [TSIB_1466] or TSIB_RS07130 [TSIB_1467] or TSIB_RS07135 [TSIB_1468] or TSIB_RS07140 [TSIB_1469] or TSIB_RS07145 [TSIB_1470] or TSIB_RS07150 [TSIB_1471] or TSIB_RS07155 [TSIB_1472] or TSIB_RS09250 [TSIB_1901] or TSIB_RS09255 [TSIB_1902] | -

Genes: TSIB_RS07980, TSIB_RS07985, TSIB_RS08020, TSIB_RS08025, TSIB_RS07995, porB, porA, porD, TSIB_RS06705, TSIB_RS06720, MetaCyc_GHMS_1681_MONOMER, MetaCyc_GHMS_1682_MONOMER, MetaCyc_GHMS_1689_MONOMER, MetaCyc_GHMS_1690_MONOMER, TSIB_RS00745, ppcA, MetaCyc_GHMS_156_MONOMER, hypD, MetaCyc_GHMS_1413_MONOMER, MetaCyc_GHMS_1414_MONOMER, MetaCyc_GHMS_1415_MONOMER, MetaCyc_GHMS_1417_MONOMER, MetaCyc_GHMS_1418_MONOMER, MetaCyc_GHMS_1419_MONOMER, TSIB_RS07125, TSIB_RS07130, TSIB_RS07135, TSIB_RS07140, TSIB_RS07145, TSIB_RS07150, TSIB_RS07155, TSIB_RS09250, TSIB_RS09255, TSIB_RS07955, MetaCyc_GHMS_1676_MONOMER, oadA, TSIB_RS07475

Subsystem: Citrate cycle (TCA cycle)